EMBL GEMs Clostridium estertheticum subsp estertheticum DSM 8809: Membrane Lipid Metabolism
Organism: Clostridium estertheticum subsp estertheticum DSM 8809
49 reactions and 15 genes.
The model file names no subsystems; reactions are grouped by the subsystem or pathway that their identifiers have in BiGG, VMH, KEGG or MetaCyc, so a group may be only a fragment of its pathway.

1. Acyl-CoA dehydrogenase (butanoyl-CoA), EC 1.3.99.3
   Butanoyl-CoA + FAD <=> Crotonoyl-CoA + FADH2  (cytosol)
   Genes: LL032_RS05895 [WP_076605247_1]

2. 3-hydroxyacyl-CoA dehydratase (3-hydroxybutanoyl-CoA), EC 4.2.1.55
   (S)-3-Hydroxybutanoyl-CoA <=> Crotonoyl-CoA + H2O  (cytosol)
   Genes: LL032_RS21385 [WP_071612514_1]

3. Acyl-CoA dehydrogenase (hexanoyl-CoA), EC 1.3.99.3
   FAD + Hexanoyl-CoA (n-C6:0CoA) <=> FADH2 + Trans-Hex-2-enoyl-CoA  (cytosol)
   Genes: LL032_RS05895 [WP_076605247_1]

4. 3-hydroxyacyl-CoA dehydratase (3-hydroxyhexanoyl-CoA), EC 4.2.1.74
   (S)-3-Hydroxyhexanoyl-CoA <=> H2O + Trans-Hex-2-enoyl-CoA  (cytosol)
   Genes: LL032_RS21385 [WP_071612514_1]

5. Acyl-CoA dehydrogenase (octanoyl-CoA), EC 1.3.99.3
   FAD + Octanoyl-CoA (n-C8:0CoA) <=> FADH2 + Trans-Oct-2-enoyl-CoA  (cytosol)
   Genes: LL032_RS05895 [WP_076605247_1]

6. 3-hydroxyacyl-CoA dehydratase (3-hydroxyoctanoyl-CoA), EC 4.2.1.74
   (S)-3-Hydroxyoctanoyl-CoA <=> H2O + Trans-Oct-2-enoyl-CoA  (cytosol)
   Genes: LL032_RS21385 [WP_071612514_1]

7. Acyl-CoA dehydrogenase (dodecanoyl-CoA), EC 1.3.99.3
   Dodecanoyl-CoA (n-C12:0CoA) + FAD => Trans-Dodec-2-enoyl-CoA + FADH2  (cytosol)
   Genes: LL032_RS05895 [WP_076605247_1]

8. 3-hydroxyacyl-CoA dehydratase (3-hydroxydodecanoyl-CoA), EC 4.2.1.74
   (S)-3-Hydroxydodecanoyl-CoA <=> Trans-Dodec-2-enoyl-CoA + H2O  (cytosol)
   Genes: LL032_RS21385 [WP_071612514_1]

9. Acyl-CoA dehydrogenase (tetradecanoyl-CoA), EC 1.3.99.3
   FAD + Tetradecanoyl-CoA (n-C14:0CoA) <=> FADH2 + Trans-Tetradec-2-enoyl-CoA  (cytosol)
   Genes: LL032_RS05895 [WP_076605247_1]

10. 3-cis-2-trans-enoyl-CoA isomerase, EC 5.3.3.8
   Tetradecenoyl-CoA (n-C14:1CoA) <=> Trans-Tetradec-2-enoyl-CoA  (cytosol)
   Genes: LL032_RS21385 [WP_071612514_1] or WP_071612554.1

11. 3-hydroxyacyl-CoA dehydratase (3-hydroxytetradecanoyl-CoA), EC 4.2.1.74
   (S)-3-Hydroxytetradecanoyl-CoA <=> H2O + Trans-Tetradec-2-enoyl-CoA  (cytosol)
   Genes: LL032_RS21385 [WP_071612514_1]

12. Acyl-CoA dehydrogenase (octadecanoyl-CoA)
   FAD + Stearoyl-CoA (n-C18:0CoA) <=> FADH2 + Trans-Octadec-2-enoyl-CoA  (cytosol)
   Genes: LL032_RS05895 [WP_076605247_1]

13. 3-cis-2-trans-enoyl-CoA isomerase, EC 5.3.3.8
   Octadecenoyl-CoA (n-C18:1CoA) <=> Trans-Octadec-2-enoyl-CoA  (cytosol)
   Genes: LL032_RS21385 [WP_071612514_1] or WP_071612554.1

14. 3-hydroxyacyl-CoA dehydratase (3-hydroxyoctadecanoyl-CoA), EC 4.2.1.134
   (S)-3-Hydroxyoctadecanoyl-CoA <=> H2O + Trans-Octadec-2-enoyl-CoA  (cytosol)
   Genes: LL032_RS21385 [WP_071612514_1]

15. 3-cis-2-trans-enoyl-CoA isomerase, EC 5.3.3.8
   Hexadecenoyl-CoA (n-C16:1CoA) <=> Trans-Hexadec-2-enoyl-CoA  (cytosol)
   Genes: LL032_RS21385 [WP_071612514_1] or WP_071612554.1

16. Acyl-CoA dehydrogenase (hexadecanoyl-CoA), EC 1.3.99.3
   FAD + Palmitoyl-CoA (n-C16:0CoA) <=> FADH2 + Trans-Hexadec-2-enoyl-CoA  (cytosol)
   Genes: LL032_RS05895 [WP_076605247_1]

17. 3-hydroxyacyl-CoA dehydratase (3-hydroxyhexadecanoyl-CoA), EC 4.2.1.74
   (S)-3-Hydroxyhexadecanoyl-CoA <=> H2O + Trans-Hexadec-2-enoyl-CoA  (cytosol)
   Genes: LL032_RS21385 [WP_071612514_1]

18. Acetyl-CoA C-acetyltransferase, EC 2.3.1.9
   2 Acetyl-CoA <=> Acetoacetyl-CoA + CoA  (cytosol)
   Genes: LL032_RS05720 [WP_071611293_1] or LL032_RS15750 [WP_071613581_1]

19. 3-hydroxyacyl-CoA dehydrogenase (acetoacetyl-CoA), EC 1.1.1.35
   Acetoacetyl-CoA + H+ + NADH <=> (S)-3-Hydroxybutanoyl-CoA + NAD+  (cytosol)
   Genes: LL032_RS06505 [WP_071611153_1]

20. 3-hydroxyacyl-CoA dehydrogenase (acetoacetyl-CoA), EC 1.1.1.35
   (S)-3-Hydroxybutanoyl-CoA + NAD+ => Acetoacetyl-CoA + H+ + NADH  (cytosol)
   Genes: WP_071612554.1

21. Acetyl-CoA C-acyltransferase (butanoyl-CoA) (r), EC 2.3.1.9
   Acetyl-CoA + Butanoyl-CoA <=> 3-Oxohexanoyl-CoA + CoA  (cytosol)
   Genes: LL032_RS15750 [WP_071613581_1]

22. 3-hydroxyacyl-CoA dehydrogenase (3-oxohexanoyl-CoA), EC 1.1.1.35
   3-Oxohexanoyl-CoA + H+ + NADH <=> (S)-3-Hydroxyhexanoyl-CoA + NAD+  (cytosol)
   Genes: LL032_RS06505 [WP_071611153_1]

23. 3-hydroxyacyl-CoA dehydrogenase (3-oxohexanoyl-CoA), EC 1.1.1.35
   (S)-3-Hydroxyhexanoyl-CoA + NAD+ => 3-Oxohexanoyl-CoA + H+ + NADH  (cytosol)
   Genes: WP_071612554.1

24. Acetyl-CoA C-acyltransferase (hexanoyl-CoA) (r), EC 2.3.1.9
   Acetyl-CoA + Hexanoyl-CoA (n-C6:0CoA) <=> 3-Oxooctanoyl-CoA + CoA  (cytosol)
   Genes: LL032_RS15750 [WP_071613581_1]

25. 3-hydroxyacyl-CoA dehydrogenase (3-oxooctanoyl-CoA), EC 1.1.1.35
   3-Oxooctanoyl-CoA + H+ + NADH <=> (S)-3-Hydroxyoctanoyl-CoA + NAD+  (cytosol)
   Genes: LL032_RS06505 [WP_071611153_1]

26. 3-hydroxyacyl-CoA dehydrogenase (3-oxooctanoyl-CoA), EC 1.1.1.35
   (S)-3-Hydroxyoctanoyl-CoA + NAD+ => 3-Oxooctanoyl-CoA + H+ + NADH  (cytosol)
   Genes: WP_071612554.1

27. Acetyl-CoA C-acyltransferase (octanoyl-CoA) (r), EC 2.3.1.9
   Acetyl-CoA + Octanoyl-CoA (n-C8:0CoA) <=> 3-Oxodecanoyl-CoA + CoA  (cytosol)
   Genes: LL032_RS15750 [WP_071613581_1]

28. 3-hydroxyacyl-CoA dehydrogenase (3-oxodecanoyl-CoA), EC 1.1.1.35
   3-Oxodecanoyl-CoA + H+ + NADH <=> (S)-3-Hydroxydecanoyl-CoA + NAD+  (cytosol)
   Genes: LL032_RS06505 [WP_071611153_1]

29. 3-hydroxyacyl-CoA dehydratase (3-hydroxydecanoyl-CoA), EC 4.2.1.74
   (S)-3-Hydroxydecanoyl-CoA <=> Trans-Dec-2-enoyl-CoA + H2O  (cytosol)
   Genes: LL032_RS21385 [WP_071612514_1]

30. Acyl-CoA dehydrogenase (decanoyl-CoA), EC 1.3.99.3
   Decanoyl-CoA (n-C10:0CoA) + FAD <=> Trans-Dec-2-enoyl-CoA + FADH2  (cytosol)
   Genes: LL032_RS05895 [WP_076605247_1]

31. 3-hydroxyacyl-CoA dehydrogenase (3-oxodecanoyl-CoA), EC 1.1.1.35
   (S)-3-Hydroxydecanoyl-CoA + NAD+ => 3-Oxodecanoyl-CoA + H+ + NADH  (cytosol)
   Genes: WP_071612554.1

32. Acetyl-CoA C-acyltransferase (decanoyl-CoA) (r), EC 2.3.1.9
   3-Oxododecanoyl-CoA + CoA => Acetyl-CoA + Decanoyl-CoA (n-C10:0CoA)  (cytosol)
   Genes: LL032_RS15750 [WP_071613581_1]

33. Acetyl-CoA C-acyltransferase (dodecanoyl-CoA) (r), EC 2.3.1.9
   Acetyl-CoA + Dodecanoyl-CoA (n-C12:0CoA) <=> 3-Oxotetradecanoyl-CoA + CoA  (cytosol)
   Genes: LL032_RS15750 [WP_071613581_1]

34. 3-hydroxyacyl-CoA dehydrogenase (3-oxotetradecanoyl-CoA), EC 1.1.1.35
   3-Oxotetradecanoyl-CoA + H+ + NADH <=> (S)-3-Hydroxytetradecanoyl-CoA + NAD+  (cytosol)
   Genes: LL032_RS06505 [WP_071611153_1]

35. 3-hydroxyacyl-CoA dehydrogenase (3-oxotetradecanoyl-CoA), EC 1.1.1.35
   (S)-3-Hydroxytetradecanoyl-CoA + NAD+ => 3-Oxotetradecanoyl-CoA + H+ + NADH  (cytosol)
   Genes: WP_071612554.1

36. Acetyl-CoA C-acyltransferase (tetradecanoyl-CoA) (r), EC 2.3.1.9
   Acetyl-CoA + Tetradecanoyl-CoA (n-C14:0CoA) <=> 3-Oxohexadecanoyl-CoA + CoA  (cytosol)
   Genes: LL032_RS15750 [WP_071613581_1]

37. 3-hydroxyacyl-CoA dehydrogenase (3-oxohexadecanoyl-CoA), EC 1.1.1.35
   3-Oxohexadecanoyl-CoA + H+ + NADH <=> (S)-3-Hydroxyhexadecanoyl-CoA + NAD+  (cytosol)
   Genes: LL032_RS06505 [WP_071611153_1]

38. 3-hydroxyacyl-CoA dehydrogenase (3-oxohexadecanoyl-CoA), EC 1.1.1.35
   (S)-3-Hydroxyhexadecanoyl-CoA + NAD+ => 3-Oxohexadecanoyl-CoA + H+ + NADH  (cytosol)
   Genes: WP_071612554.1

39. Acetyl-CoA acyltransferase (hexadecanoyl-CoA), (r)
   3-Oxooctadecanoyl-CoA + CoA <=> Acetyl-CoA + Palmitoyl-CoA (n-C16:0CoA)  (cytosol)
   Genes: LL032_RS15750 [WP_071613581_1]

40. Acetyl-CoA carboxylase, EC 6.4.1.2
   Acetyl-CoA + ATP + Bicarbonate => ADP + H+ + Malonyl-CoA + Phosphate  (cytosol)
   Genes: accD [WP_071612846_1] and WP_071614742.1 and LL032_RS08910 [WP_071614743_1] and accB [WP_071614745_1]

41. Malonyl-CoA-ACP transacylase, EC 2.3.1.86
   Acyl carrier protein + Malonyl-CoA <=> CoA + Malonyl-[acyl-carrier protein]  (cytosol)
   Genes: acpP [WP_071613244_1] and fabD [WP_071614748_1]

42. Beta-ketoacyl-ACP synthase, EC 2.3.1.86
   Acetyl-ACP + H+ + Malonyl-[acyl-carrier protein] => Acyl carrier protein + Acetoacetyl-ACP + CO2  (cytosol)
   Genes: LL032_RS21250 [WP_071612539_1] or fabF [WP_071614746_1]

43. Acetyl-CoA ACP transacylase, EC 2.3.1.86
   Acyl carrier protein + Acetyl-CoA <=> Acetyl-ACP + CoA  (cytosol)
   Genes: LL032_RS21250 [WP_071612539_1] or (acpP [WP_071613244_1] and LL032_RS08870 [WP_071614751_1])

44. Beta-ketoacyl-ACP synthase (2), EC 2.3.1.180
   Acetyl-CoA + H+ + Malonyl-[acyl-carrier protein] => Acetoacetyl-ACP + CO2 + CoA  (cytosol)
   Genes: LL032_RS21250 [WP_071612539_1] or LL032_RS08870 [WP_071614751_1]

45. Malonyl-ACP decarboxylase, EC 4.1.1.87
   H+ + Malonyl-[acyl-carrier protein] => Acetyl-ACP + CO2  (cytosol)
   Genes: LL032_RS21250 [WP_071612539_1]

46. 3-hydroxyacyl-CoA dehydrogenase (3-oxododecanoyl-CoA), EC 1.1.1.35
   3-Oxododecanoyl-CoA + H+ + NADH <=> (S)-3-Hydroxydodecanoyl-CoA + NAD+  (cytosol)
   Genes: LL032_RS06505 [WP_071611153_1]

47. 3-hydroxyacyl-CoA dehydrogenase (3-oxododecanoyl-CoA), EC 1.1.1.35
   (S)-3-Hydroxydodecanoyl-CoA + NAD+ => 3-Oxododecanoyl-CoA + H+ + NADH  (cytosol)
   Genes: WP_071612554.1

48. 3-hydroxyacyl-CoA dehydrogenase (3-oxooctadecanoyl-CoA), peroxisomal, EC 1.1.1.35
   3-Oxooctadecanoyl-CoA + H+ + NADH <=> (S)-3-Hydroxyoctadecanoyl-CoA + NAD+  (cytosol)
   Genes: LL032_RS06505 [WP_071611153_1]

49. 3-hydroxyacyl-CoA dehydrogenase (3-oxooctadecanoyl-CoA), EC 1.1.1.35
   (S)-3-Hydroxyoctadecanoyl-CoA + NAD+ => 3-Oxooctadecanoyl-CoA + H+ + NADH  (cytosol)
   Genes: WP_071612554.1